MapMan bin: Multi-process regulation > G-protein-dependent signalling > heterotrimeric G-protein complex > component beta
Species: Utricularia gibba
Database: MapMan bin assignment (PLAZA 5.0)
Identifier: 27.9.2.3
Parent bin: Multi-process regulation > G-protein-dependent signalling > heterotrimeric G-protein complex

Genes assigned to this bin (2):
- unitig_60.g25447
- unitig_0.g67
